# Amino acid metabolism > degradation > lysine

Organism: Dioscorea dumetorum
Source: MapMan bin assignment (PLAZA 5.0)

Amino acid metabolism > degradation > lysine > bifunctional lysine ketoglutarate reductase and saccharopine dehydrogenase (1):
DDU440G0216

Amino acid metabolism > degradation > lysine > piperideine-6-carboxylate dehydrogenase (1):
- DDU440G0095

Amino acid metabolism > degradation > lysine > D-2-hydroxyglutarate synthase (2):
DDU521G0063, DDU624G0038

Amino acid metabolism > degradation > lysine > D-2-hydroxyglutarate dehydrogenase (1):
- DDU565G0171

Identifier: 4.2.4
Parent bin: Amino acid metabolism > degradation
Child terms with annotated genes: Amino acid metabolism > degradation > lysine > bifunctional lysine ketoglutarate reductase and saccharopine dehydrogenase (1); Amino acid metabolism > degradation > lysine > piperideine-6-carboxylate dehydrogenase (1); Amino acid metabolism > degradation > lysine > D-2-hydroxyglutarate synthase (2); Amino acid metabolism > degradation > lysine > D-2-hydroxyglutarate dehydrogenase (1)
